18 > 3 > 3 > 2 > 1
Solanum tuberosum, MapMan bin assignment (Mercator4 v7, UniTato)

Identifier: 18.3.3.2.1
Parent bin: Protein modification > lipidation > Cys-linked prenylation > farnesylcysteine recycling

Genes assigned to this bin (1):
- Soltu.DM.12G006560
